Cobalamine/B12 biosynthesis in Caminicella sporogenes HV-G

Genome GCF_030166575.1 (Clostridia); 18 of 24 orthologous groups present.

- CysG, Uroporphyrinogen-III C-methyltransferase (COG0007; EC 2.1.1.107): QNI18_RS11920 (WP_284552677.1, 503 aa)
  uroporphyrinogen III + 2 S-adenosyl-L-methionine = precorrin-2 + 2 S-adenosyl-L-homocysteine + H(+)
- CobF, Precorrin-2 methylase (COG2243; EC 2.1.1.130): QNI18_RS12020 (WP_284552694.1, 240 aa)
  precorrin-2 + S-adenosyl-L-methionine = precorrin-3A + S-adenosyl-L-homocysteine + H(+)
- CobJ, Precorrin-3B methylase (COG1010; EC 2.1.1.131): QNI18_RS11940 (WP_284552681.1, 246 aa)
  precorrin-3B + S-adenosyl-L-methionine = precorrin-4 + S-adenosyl-L-homocysteine + 3 H(+)
- CobM, Precorrin-4 methylase (COG2875; EC 2.1.1.133;EC 2.1.1.271): QNI18_RS11955 (WP_284552684.1, 253 aa)
  precorrin-4 + S-adenosyl-L-methionine = precorrin-5 + S-adenosyl-L-homocysteine; Co-precorrin-4 + S-adenosyl-L-methionine = Co-precorrin-5A + S-adenosyl-L-homocysteine + H(+)
- CobK, Precorrin-6x reductase (COG2099; EC 1.3.1.54): QNI18_RS11935 (WP_284552680.1, 254 aa)
  precorrin-6B + NADP(+) = precorrin-6A + NADPH + 2 H(+)
- CobL, Precorrin-6B methylase 1 (COG2241; EC 2.1.1.132): QNI18_RS11965 (WP_284552685.1, 206 aa)
  precorrin-6B + 2 S-adenosyl-L-methionine = precorrin-8X + 2 S-adenosyl-L-homocysteine + CO2 + 3 H(+)
- CobL, Precorrin-6B methylase 2 (COG2242; EC 2.1.1.132): QNI18_RS11960 (WP_072965933.1, 196 aa)
  precorrin-6B + 2 S-adenosyl-L-methionine = precorrin-8X + 2 S-adenosyl-L-homocysteine + CO2 + 3 H(+)
- CobH, Precorrin-8X methylmutase CbiC/CobH (COG2082; EC 5.4.99.61): QNI18_RS11975 (WP_284552687.1, 206 aa)
  precorrin-8X + 3 H(+) = hydrogenobyrinate
- CobB, Cobyrinic acid a,c-diamide synthase (COG1797; EC 6.3.5.9;EC6.3.5.11): QNI18_RS12000 (WP_284553647.1, 461 aa)
  hydrogenobyrinate + 2 L-glutamine + 2 ATP + 2 H2O = hydrogenobyrinate a,c-diamide + 2 L-glutamate + 2 ADP + 2 phosphate + 2 H(+); cob(II)yrinate + 2 L-glutamine + 2 ATP + 2 H2O = cob(II)yrinate a,c diamide + 2 L-glutamate + 2 ADP + 2 phosphate + 2 H(+)
- BtuR, ATP:corrinoid adenosyltransferase (COG2109; EC 2.5.1.17): QNI18_RS01460 (WP_284552994.1, 171 aa)
  (1) 2 cob(II)alamin + reduced [electron-transfer flavoprotein] + 2 ATP = 2 adenosylcob(III)alamin + 2 triphosphate + oxidized [electron-transfer flavoprotein] + 3 H(+). (2) 2 cob(II)yrinate a,c diamide + reduced [electron-transfer flavoprotein] + 2 ATP = 2 adenosylcob(III)yrinate a,c-diamide + 2 triphosphate + oxidized [electron-transfer flavoprotein] + 3 H(+)
- CobQ, Cobyric acid synthase (COG1492; EC 6.3.5.10): QNI18_RS11995 (WP_284553646.1, 502 aa)
  adenosylcob(III)yrinate a,c-diamide + 4 L-glutamine + 4 ATP + 4 H2O = adenosylcob(III)yrate + 4 L-glutamate + 4 ADP + 4 phosphate + 4 H(+)
- CbiB, Cobalamin biosynthesis protein CobD/CbiB (COG1270; EC 6.3.1.10): QNI18_RS11990 (WP_284552690.1, 313 aa)
  (1) (R)-1-aminopropan-2-yl phosphate + adenosylcob(III)yrate + ATP = adenosylcob(III)inamide phosphate + ADP + phosphate + H(+). (2) (R)-1-aminopropan-2-ol + adenosylcob(III)yrate + ATP = adenosylcob(III)inamide + ADP + phosphate + H(+)
- CobU, Adenosyl cobinamide kinase/adenosyl cobinamide phosphate guanylyltransferase (COG2087; EC 2.7.7.62;EC 2.7.1.156): QNI18_RS12015 (WP_284552693.1, 189 aa)
  adenosylcob(III)inamide phosphate + GTP + H(+) = adenosylcob(III)inamide-GDP + diphosphate; (1) adenosylcob(III)inamide + GTP = adenosylcob(III)inamide phosphate + GDP + H(+). (2) adenosylcob(III)inamide + ATP = adenosylcob(III)inamide phosphate + ADP + H(+)
- CobS, Cobalamin synthase CobS (adenosylcobinamide-GDP ribazoletransferase) (COG0368; EC 2.7.8.26): QNI18_RS12010 (WP_284552692.1, 245 aa)
  (1) alpha-ribazole + adenosylcob(III)inamide-GDP = adenosylcob(III)alamin + GMP + H(+). (2) alpha-ribazole 5'-phosphate + adenosylcob(III)inamide-GDP = adenosylcob(III)alamin 5'-phosphate + GMP + H(+)
- CbiK, Cobalamin biosynthesis protein CbiK, Co2+ chelatase (COG4822; EC 4.99.1.3): QNI18_RS02030 (WP_072966557.1, 298 aa)
  (1) Co-sirohydrochlorin + 2 H(+) = sirohydrochlorin + Co(2+). (2) Co-precorrin-2 + 3 H(+) = precorrin-2 + Co(2+)
- CbiG, Cobalt-precorrin 5A hydrolase (COG2073; EC 3.7.1.12): QNI18_RS11950 (WP_284552683.1, 366 aa)
  Co-precorrin-5A + H2O = Co-precorrin-5B + acetaldehyde + H(+)
- CbiD, Cobalt-precorrin-5B methyltransferase (COG1903; EC 2.1.1.195): QNI18_RS11970 (WP_284552686.1, 372 aa)
  Co-precorrin-5B + S-adenosyl-L-methionine = Co-precorrin-6A + S-adenosyl-L-homocysteine
- CobT, NaMN:DMB phosphoribosyltransferase (COG2038; EC 2.4.2.21): QNI18_RS06380 (WP_284551929.1, 348 aa)
  5,6-dimethylbenzimidazole + nicotinate beta-D-ribonucleotide = alpha-ribazole 5'-phosphate + nicotinate + H(+)
Not found in this genome: CobN (COG1429), CobT2 (COG4547), PduO (COG2096), CobY (COG2266), SirB (COG2138), CbiZ (COG1865)
